# Alcoholic liver disease - Hylobates moloch (silvery gibbon)
KEGG pathway hmh04936
Organism: Hylobates moloch (silvery gibbon) (Eukaryotes > Animals > Mammals > Primates)
Projected from a reference pathway through KEGG orthologs, so not all of it need apply to this organism.
Class: Human Diseases > Endocrine and metabolic disease

Alcoholic liver disease (ALD) refers to the damages to the liver and its functions due to alcohol overconsumption. It ranges from simple steatosis to steatohepatitis, cirrhosis, and even hepatocellular carcinoma. Alcohol consumption promotes liver inflammation by increasing the translocation of gut-derived endotoxins to the portal circulation and activating Kupffer cells to produce TNF-alpha through the LPS/Toll like receptor (TLR) 4 pathways. TNF-alpha induces hepatocellular damage. When alcohol intake is chronic and heavy, steatosis is caused via generation of acetaldehyde, reactive oxygen species (ROS) and ER stress. ROS inhibits key hepatic transcriptional regulators such as AMP-activated kinase (AMPK) and peroxisome proliferator-activated receptor alpha (PPAR-alpha), which are responsible for fatty acid oxidation and export via ACC and CPT-1. The blockade of AMPK also leads to overexpression of SREBP-1, resulting in an increase of de novo lipogenesis. Moreover, excessive intracellular ROS production induced by ethanol and its metabolite have a critical role in ethanol-induced apoptosis, which may be the critical process in the exacerbation of ALD. It is inferred that the apoptotic signal derived from ROS that was produced by NOX, is mainly transduced through the JNK and p38 MAPK pathways.

Interactions and regulation (reference wiring, genes placed by orthology)
C2 activates C3.
C3 activates C3AR1.
C3AR1 indirectly activates NFKB1/RELA.
NFKB1/RELA has lost its interaction with NFKBIA.
NFKB1/RELA induces expression of TNF, IL1B, IL6, IL12B/116463392 [IL12A]/116463424 [IL12A] and CXCL8.
116460300 [C4] activates C3.
C5 activates C5AR1.
C5AR1 indirectly activates NFKB1/RELA.
CD14 activates TLR4.
TLR4 activates the complex of MYD88 + TIRAP.
Ethanol activates C1QA/C1QB/C1QC.
Ethanol indirectly activates IL17A.
IL17A activates the complex of IL17RA + IL17RC.
The complex of IL17RA + IL17RC indirectly activates NFKBIA.
The complex of LY96 + TLR4 activates TICAM1/116457855 [TRIF].
TICAM1/116457855 [TRIF] activates the complex of TRAF3 + TRAF6.
MYD88 activates the complex of IRAK1 + IRAK4.
The complex of IRAK1 + IRAK4 activates TRAF6.
TRAF6 activates the complex of MAP3K7 + TAB1 + 116463159 [MAP3K7IP2]/116463202 [MAP3K7IP2].
The complex of MAP3K7 + TAB1 + 116463159 [MAP3K7IP2]/116463202 [MAP3K7IP2] activates CHUK/IKBKB/IKBKG by phosphorylation.
CHUK/IKBKB/IKBKG phosphorylates NFKBIA.
TRAF3 activates the complex of TBK1 + IKBKE.
The complex of TBK1 + IKBKE activates IRF3 by phosphorylation.
IRF3 induces expression of 116458330 [IFNA] group (116458330 [IFNA], 116458331 [IFNA], 116458332 [IFNA], 116458527 [IFNA], 116458611 [IFNA], 116458660 [IFNA]) and IFNB1.
NFKB1/RELA induces expression of CXCL1/116466971 [CXCL1_2_3]/116475080 [CXCL1_2_3].
FASLG activates FAS.
FAS activates FADD.
FADD activates CASP8.
CASP8 activates CASP3.
The complex of FADD + TRADD activates CASP8.
The complex of RIPK1 + TRADD activates the complex of MAP3K7 + TAB3 + 116463159 [MAP3K7IP2]/116463202 [MAP3K7IP2].
The complex of MAP3K7 + TAB3 + 116463159 [MAP3K7IP2]/116463202 [MAP3K7IP2] activates CHUK/IKBKB/IKBKG by phosphorylation.
TRA2B/TRA2A activates LPIN2/LPIN3/LPIN1.
LPIN2/LPIN3/LPIN1 activates the complex of PPARA + PPARGC1A.
LPIN2/LPIN3/LPIN1 inhibits SREBF1.
SREBF1 induces expression of FASN/116810414 [FASN], ACACA, SCD/SCD5 and LPIN2/LPIN3/LPIN1.
The complex of PPARA + PPARGC1A induces expression of CPT1A, ACADVL, ACADM, ACOX3/ACOX1 and FABP1.
Ethanol indirectly inhibits ADIPOR1/ADIPOR2 and PRKAA2 group (PRKAA2, PRKAA1, PRKAB2, PRKAB1, PRKAG3, PRKAG1, PRKAG2).
Ethanol activates NOX4.
ADIPOR1/ADIPOR2 indirectly activates Calcium cation.
Calcium cation activates CAMKK2.
CAMKK2 activates PRKAA2 group by phosphorylation.
PRKAA2 group activates PPARGC1A and MLYCD by phosphorylation.
PRKAA2 group inhibits ACACB and ACACA by phosphorylation.
PRKAA2 group activates NAD+.
PRKAA2 group indirectly inhibits SREBF1.
SREBF1 indirectly activates SREBF1.
NAD+ activates SIRT1.
NOX4 activates Reactive oxygen species.
Reactive oxygen species inhibits AKT3/AKT1/AKT2.
Reactive oxygen species activates MAP3K5, MAP2K3/MAP2K6 and MAP3K14.
MAP3K5 activates MAP2K4/MAP2K7.
MAP2K4/MAP2K7 activates MAPK8/MAPK9/MAPK10 by phosphorylation.
AKT3/AKT1/AKT2 activates CTNNB1 by phosphorylation.
AKT3/AKT1/AKT2 inhibits GSK3B by phosphorylation.
GSK3B inhibits CTNNB1 by phosphorylation.
CTNNB1 activates TCF7 group (TCF7, TCF7L1, TCF7L2, LEF1).
TCF7 group induces expression of CCND1.
MAP2K3/MAP2K6 activates MAPK12 group (MAPK12, MAPK11, MAPK14, MAPK13).
MAP3K14 activates CHUK/IKBKB/IKBKG.
NFKBIA has lost its interaction with RELA/NFKB1.
Acetaldehyde indirectly inhibits PRKAA2 group.
Malonyl-CoA inhibits CPT1A/CPT1B/CPT1C.
Reactive oxygen species indirectly inhibits PRKAA2 group.

Genes
C1QA (116813049): complement C1q subcomponent subunit A [K03986]
C1QB (116813046): complement C1q subcomponent subunit B [K03987]
C1QC (116813047): complement C1q subcomponent subunit C isoform X1 [K03988]
C2 (116460294): complement C2 [K01332; EC 3.4.21.43]
116460300: complement C4-B isoform X1 [K03989]
C3 (116478338): complement C3 [K03990]
C3AR1 (116472636): C3a anaphylatoxin chemotactic receptor [K04009]
C5 (116475606): complement C5 isoform X2 [K03994]
C5AR1 (116478286): C5a anaphylatoxin chemotactic receptor 1 [K04010]
LBP (116461488): lipopolysaccharide-binding protein [K05399]
CD14 (116471599): monocyte differentiation antigen CD14 [K04391]
LY96 (116812651): lymphocyte antigen 96 [K05400]
TLR4 (116475593): toll-like receptor 4 isoform X1 [K10160]
TIRAP (116477149): toll/interleukin-1 receptor domain-containing adapter protein isoform X1 [K05403]
MYD88 (116473667): myeloid differentiation primary response protein MyD88 isoform X1 [K04729]
IRAK4 (116481090): interleukin-1 receptor-associated kinase 4 isoform X1 [K04733; EC 2.7.11.1]
IRAK1 (116812171): interleukin-1 receptor-associated kinase 1 isoform X1 [K04730; EC 2.7.11.1]
TRAF6 (116476347): TNF receptor-associated factor 6 [K03175; EC 2.3.2.27]
TAB1 (116458812): TGF-beta-activated kinase 1 and MAP3K7-binding protein 1 isoform X2 [K04403]
116463159: TAK1-binding protein 2 [K04404]
116463202: TAK1-binding protein 2 [K04404]
MAP3K7 (116469793): mitogen-activated protein kinase kinase kinase 7 isoform X1 [K04427; EC 2.7.11.25]
CHUK (116485121): inhibitor of nuclear factor kappa-B kinase subunit alpha isoform X1 [K04467; EC 2.7.11.10]
IKBKB (116461632): inhibitor of nuclear factor kappa-B kinase subunit beta isoform X1 [K07209; EC 2.7.11.10]
IKBKG (116464818): NF-kappa-B essential modulator isoform X2 [K07210]
NFKBIA (116484638): NF-kappa-B inhibitor alpha [K04734]
RELA (116469011): transcription factor p65 isoform X1 [K04735]
NFKB1 (116483343): nuclear factor NF-kappa-B p105 subunit isoform X1 [K02580]
TNF (116460115): tumor necrosis factor isoform X2 [K03156]
IL1B (116483283): interleukin-1 beta [K04519]
IL6 (116813186): interleukin-6 isoform X1 [K05405]
116463392: interleukin-12 subunit alpha [K05406]
116463424: interleukin-12 subunit alpha [K05406]
IL12B (116471783): interleukin-12 subunit beta [K05425]
CXCL8 (116467002): interleukin-8 [K10030]
116457855: toll-like receptor adapter molecule 1 [K05842]
TICAM1 (116483533): TIR domain-containing adapter molecule 1 [K05842]
TRAF3 (116485188): TNF receptor-associated factor 3 isoform X1 [K03174]
IKBKE (116457541): inhibitor of nuclear factor kappa-B kinase subunit epsilon [K07211; EC 2.7.11.10]
TBK1 (116480802): serine/threonine-protein kinase TBK1 isoform X2 [K05410; EC 2.7.11.10]
IRF3 (116478197): interferon regulatory factor 3 isoform X1 [K05411]
116458330: interferon alpha [K05414]
116458331: interferon alpha [K05414]
116458332: interferon alpha [K05414]
116458527: interferon alpha [K05414]
116458611: interferon alpha [K05414]
116458660: interferon alpha [K05414]
IFNB1 (116458843): interferon beta [K05415]
IL17A (116459965): interleukin-17A [K05489]
IL17RA (116458598): interleukin-17 receptor A [K05164]
IL17RC (116466714): interleukin-17 receptor C isoform X1 [K05166]
116466971: C-X-C motif chemokine 1/2/3 [K05505]
116475080: C-X-C motif chemokine 1/2/3 [K05505]
CXCL1 (116475085): growth-regulated alpha protein [K05505]
FASLG (116472296): tumor necrosis factor ligand superfamily member 6 isoform X1 [K04389]
FAS (116457822): tumor necrosis factor receptor superfamily member 6 isoform X2 [K04390]
FADD (116469121): FAS-associated death domain protein [K02373]
TRADD (116471376): tumor necrosis factor receptor type 1-associated DEATH domain protein isoform X1 [K03171]
CASP8 (116810454): caspase-8 isoform X1 [K04398; EC 3.4.22.61]
CASP3 (116466067): caspase-3 isoform X1 [K02187; EC 3.4.22.56]
RIPK1 (116459720): receptor-interacting serine/threonine-protein kinase 1 isoform X1 [K02861; EC 2.7.11.1]
TAB3 (116811588): TGF-beta-activated kinase 1 and MAP3K7-binding protein 3 isoform X2 [K12793]
SREBF1 (116483411): sterol regulatory element-binding protein 1 isoform X2 [K07197]
116810414: LOW QUALITY PROTEIN: fatty acid synthase-like [K00665; EC 2.3.1.85]
FASN (116483000): fatty acid synthase [K00665; EC 2.3.1.85]
ACACA (116474552): acetyl-CoA carboxylase 1 isoform X1 [K11262; EC 6.4.1.2, 6.3.4.14, 2.1.3.15]
SCD (116485077): stearoyl-CoA desaturase [K00507; EC 1.14.19.1]
SCD5 (116466109): stearoyl-CoA desaturase 5 [K00507; EC 1.14.19.1]
LPIN2 (116468705): phosphatidate phosphatase LPIN2 [K15728; EC 3.1.3.4]
LPIN3 (116461178): phosphatidate phosphatase LPIN3 isoform X1 [K15728; EC 3.1.3.4]
LPIN1 (116480248): phosphatidate phosphatase LPIN1 isoform X3 [K15728; EC 3.1.3.4]
SIRT1 (116458587): NAD-dependent protein deacetylase sirtuin-1 isoform X1 [K11411; EC 2.3.1.286]
TRA2B (116479933): transformer-2 protein homolog beta isoform X1 [K12897]
TRA2A (116813066): transformer-2 protein homolog alpha [K12897]
ADIPOR1 (116457860): adiponectin receptor protein 1 isoform X1 [K07297]
ADIPOR2 (116472520): adiponectin receptor protein 2 isoform X2 [K07297]
CAMKK2 (116477793): calcium/calmodulin-dependent protein kinase kinase 2 isoform X1 [K07359; EC 2.7.11.17]
PRKAA2 (116458112): 5'-AMP-activated protein kinase catalytic subunit alpha-2 isoform X1 [K07198; EC 2.7.11.31]
PRKAA1 (116456560): 5'-AMP-activated protein kinase catalytic subunit alpha-1 isoform X1 [K07198; EC 2.7.11.31]
PRKAB2 (116468021): 5'-AMP-activated protein kinase subunit beta-2 isoform X1 [K07199]
PRKAB1 (116477841): 5'-AMP-activated protein kinase subunit beta-1 [K07199]
PRKAG3 (116810283): 5'-AMP-activated protein kinase subunit gamma-3 [K07200]
PRKAG1 (116461671): 5'-AMP-activated protein kinase subunit gamma-1 [K07200]
PRKAG2 (116814555): 5'-AMP-activated protein kinase subunit gamma-2 isoform X1 [K07200]
FOXO1 (116467191): forkhead box protein O1 [K07201]
FOXO3 (116470667): forkhead box protein O3 isoform X1 [K09408]
PPARGC1A (116456631): peroxisome proliferator-activated receptor gamma coactivator 1-alpha isoform X1 [K07202]
PPARA (116458344): peroxisome proliferator-activated receptor alpha [K07294]
CPT1A (116469106): carnitine O-palmitoyltransferase 1, liver isoform isoform X1 [K08765; EC 2.3.1.21]
ACADVL (116459317): very long-chain specific acyl-CoA dehydrogenase, mitochondrial isoform X1 [K09479; EC 1.3.8.9]
ACADM (116469881): medium-chain specific acyl-CoA dehydrogenase, mitochondrial isoform X1 [K00249; EC 1.3.8.7]
ACOX3 (116456701): peroxisomal acyl-coenzyme A oxidase 3 isoform X1 [K00232; EC 1.3.3.6]
ACOX1 (116483725): peroxisomal acyl-coenzyme A oxidase 1 [K00232; EC 1.3.3.6]
FABP1 (116483396): fatty acid-binding protein, liver [K08750]
116484931: alcohol dehydrogenase 1C [K13951; EC 1.1.1.1]
ADH1B (116484973): all-trans-retinol dehydrogenase [NAD(+)] ADH1B [K13951; EC 1.1.1.1]
116485043: alcohol dehydrogenase 1A [K13951; EC 1.1.1.1]
ADH7 (116474877): all-trans-retinol dehydrogenase [NAD(+)] ADH7 isoform X1 [K13951; EC 1.1.1.1]
ADH4 (116456129): all-trans-retinol dehydrogenase [NAD(+)] ADH4 isoform X1 [K13980; EC 1.1.1.1]
ADH5 (116456279): alcohol dehydrogenase class-3 [K00121; EC 1.1.1.284, 1.1.1.1]
ADH6 (116456091): alcohol dehydrogenase 6 [K13952; EC 1.1.1.1]
ALDH2 (116477912): aldehyde dehydrogenase, mitochondrial [K00128; EC 1.2.1.3]
ALDH3A2 (116483121): aldehyde dehydrogenase family 3 member A2 isoform X1 [K00128; EC 1.2.1.3]
ALDH1B1 (116475108): aldehyde dehydrogenase X, mitochondrial [K00128; EC 1.2.1.3]
ALDH7A1 (116470879): alpha-aminoadipic semialdehyde dehydrogenase [K14085; EC 1.2.1.31, 1.2.1.8, 1.2.1.3]
ALDH9A1 (116473299): 4-trimethylaminobutyraldehyde dehydrogenase [K00149; EC 1.2.1.47, 1.2.1.3]
116481584: cytochrome P450 family 2 subfamily E1 [K07415; EC 1.14.14.-]
ACACB (116477970): acetyl-CoA carboxylase 2 [K01946; EC 6.4.1.2, 6.3.4.14, 2.1.3.15]
MLYCD (116470765): malonyl-CoA decarboxylase, mitochondrial [K01578; EC 4.1.1.9]
CPT1B (116458992): carnitine O-palmitoyltransferase 1, muscle isoform [K19523; EC 2.3.1.21]
CPT1C (116478189): carnitine O-palmitoyltransferase 1, brain isoform [K19524; EC 2.3.1.21]
NOX4 (116476796): NADPH oxidase 4 isoform X1 [K21423; EC 1.6.3.-]
AKT3 (116457903): RAC-gamma serine/threonine-protein kinase isoform X1 [K04456; EC 2.7.11.1]
AKT1 (116485139): RAC-alpha serine/threonine-protein kinase isoform X1 [K04456; EC 2.7.11.1]
AKT2 (116480683): RAC-beta serine/threonine-protein kinase [K04456; EC 2.7.11.1]
GSK3B (116466895): glycogen synthase kinase-3 beta isoform X1 [K03083; EC 2.7.11.26]
CTNNB1 (116473623): catenin beta-1 isoform X1 [K02105]
TCF7 (116471505): LOW QUALITY PROTEIN: transcription factor 7 [K02620]
TCF7L1 (116483590): transcription factor 7-like 1 isoform X2 [K04490]
TCF7L2 (116483446): transcription factor 7-like 2 isoform X12 [K04491]
LEF1 (116479176): lymphoid enhancer-binding factor 1 isoform X1 [K04492]
CCND1 (116469117): G1/S-specific cyclin-D1 [K04503]
MAP3K5 (116472781): mitogen-activated protein kinase kinase kinase 5 isoform X1 [K04426; EC 2.7.11.25]
MAP2K4 (116459332): dual specificity mitogen-activated protein kinase kinase 4 isoform X2 [K04430; EC 2.7.12.2]
MAP2K7 (116478375): dual specificity mitogen-activated protein kinase kinase 7 isoform X1 [K04431; EC 2.7.12.2]
MAPK8 (116460769): mitogen-activated protein kinase 8 isoform X1 [K04440; EC 2.7.11.24]
MAPK9 (116471970): mitogen-activated protein kinase 9 isoform X1 [K04440; EC 2.7.11.24]
MAPK10 (116463128): mitogen-activated protein kinase 10 isoform X1 [K04440; EC 2.7.11.24]
MAP2K3 (116483006): dual specificity mitogen-activated protein kinase kinase 3 isoform X1 [K04432; EC 2.7.12.2]
MAP2K6 (116483711): dual specificity mitogen-activated protein kinase kinase 6 isoform X1 [K04433; EC 2.7.12.2]
MAPK12 (116458518): mitogen-activated protein kinase 12 isoform X2 [K04441; EC 2.7.11.24]
MAPK11 (116458519): mitogen-activated protein kinase 11 isoform X1 [K04441; EC 2.7.11.24]
MAPK14 (116459642): mitogen-activated protein kinase 14 isoform X1 [K04441; EC 2.7.11.24]
MAPK13 (116459649): mitogen-activated protein kinase 13 [K04441; EC 2.7.11.24]
MAP3K14 (116474979): mitogen-activated protein kinase kinase kinase 14 [K04466; EC 2.7.11.25]

Compounds on the reference map, across all species
NAD+; NADPH; NADP+; Acetyl-CoA; Acetate; Acyl-CoA; Calcium cation; Malonyl-CoA; Acetaldehyde; Ethanol; Reactive oxygen species

Related pathways
Fatty acid biosynthesis; Fatty acid degradation; Biosynthesis of unsaturated fatty acids; Spliceosome; MAPK signaling pathway; NF-kappa B signaling pathway; AMPK signaling pathway; Apoptosis; Wnt signaling pathway; Complement and coagulation cascades; Toll-like receptor signaling pathway; IL-17 signaling pathway; TNF signaling pathway; Adipocytokine signaling pathway; Alcoholism; Hepatocellular carcinoma
